EMBL GEMs Vibrio tritonius JCM 16456: Anaplerotic Reactions
Organism: Vibrio tritonius JCM 16456
7 reactions and 10 genes.
The model file names no subsystems; reactions are grouped by the subsystem or pathway that their identifiers have in BiGG, VMH, KEGG or MetaCyc, so a group may be only a fragment of its pathway.

reaction | equation | compartment | EC | gene rule | PMID
ICL: Isocitrate lyase | Isocitrate → Glyoxylate + Succinate | cytosol | 4.1.3.1 | WP_068714763.1 | -
MALS: Malate synthase | Acetyl-CoA + Glyoxylate + H2O → CoA + H+ + L-Malate | cytosol | 2.3.3.9 | WP_068714765.1 or WP_068718654.1 | -
ME1: Malic enzyme (NAD) | L-Malate + NAD+ → CO2 + NADH + Pyruvate | cytosol | 1.1.1.39 | WP_068713959.1 or WP_068715471.1 | -
PPA: Inorganic diphosphatase | H2O + Diphosphate → H+ + 2 Phosphate | cytosol | 3.6.1.1 | WP_068714782.1 or WP_068718343.1 or WP_082712312.1 | -
PPA2: Inorganic triphosphatase | H2O + Inorganic triphosphate → H+ + Phosphate + Diphosphate | cytosol | 3.6.1.25 | WP_068714782.1 or WP_082712312.1 | -
PPC: Phosphoenolpyruvate carboxylase | CO2 + H2O + Phosphoenolpyruvate → H+ + Oxaloacetate + Phosphate | cytosol | 4.1.1.31 | WP_068715407.1 | -
PPCK: Phosphoenolpyruvate carboxykinase | ATP + Oxaloacetate → ADP + CO2 + Phosphoenolpyruvate | cytosol | 4.1.1.49 | WP_068715575.1 | -